Organism: Oryza sativa Japonica Group
Source: PlantRegMap

Genes with the motif in their promoter (476):
AL1, ChrSy.fgenesh.gene.18, ChrSy.fgenesh.gene.24, LOC_Os01g01150, LOC_Os01g01590, LOC_Os01g03650, LOC_Os01g03660, LOC_Os01g06230, LOC_Os01g07970, LOC_Os01g11952, LOC_Os01g12230, LOC_Os01g13000, LOC_Os01g16170, LOC_Os01g16480, LOC_Os01g16890, LOC_Os01g25688, LOC_Os01g27930, LOC_Os01g31690, LOC_Os01g33180, LOC_Os01g34060, LOC_Os01g35110, LOC_Os01g38460, LOC_Os01g39720, LOC_Os01g39740, LOC_Os01g41790,
LOC_Os01g42850, LOC_Os01g44010, LOC_Os01g45620, LOC_Os01g46250, LOC_Os01g46290, LOC_Os01g46880, LOC_Os01g49750, LOC_Os01g57780, LOC_Os01g60060, LOC_Os01g61610, LOC_Os01g63410, LOC_Os01g63960, LOC_Os01g64070, LOC_Os01g64730, LOC_Os01g65790, LOC_Os01g70020, LOC_Os01g71960, LOC_Os01g72950, LOC_Os01g73540, LOC_Os01g73550, LOC_Os02g02920, LOC_Os02g03120, LOC_Os02g03740, LOC_Os02g04890, LOC_Os02g07654,
LOC_Os02g13370, LOC_Os02g13620, LOC_Os02g14740, LOC_Os02g15670, LOC_Os02g16150, LOC_Os02g17330, LOC_Os02g17650, LOC_Os02g18560, LOC_Os02g18570, LOC_Os02g19950, LOC_Os02g20700, LOC_Os02g20800, LOC_Os02g20810, LOC_Os02g21120, LOC_Os02g21130, LOC_Os02g21150, LOC_Os02g21890, LOC_Os02g25860, LOC_Os02g26230, LOC_Os02g29050, LOC_Os02g32910, LOC_Os02g33040, LOC_Os02g34440, LOC_Os02g36120, LOC_Os02g39980,
LOC_Os02g41840, LOC_Os02g44160, LOC_Os02g44630, LOC_Os02g45930, LOC_Os02g46370, LOC_Os02g46860, LOC_Os02g47390, LOC_Os02g50330, LOC_Os02g50410, LOC_Os02g51020, LOC_Os02g51700, LOC_Os02g53430, LOC_Os02g53500, LOC_Os02g54040, LOC_Os02g55120, LOC_Os02g57330, LOC_Os02g57340, LOC_Os02g57350, LOC_Os02g57460, LOC_Os02g58470, LOC_Os02g58790, LOC_Os03g04260, LOC_Os03g05250, LOC_Os03g06540, LOC_Os03g07360,
LOC_Os03g08140, LOC_Os03g09060, LOC_Os03g13310, LOC_Os03g16750, LOC_Os03g17750, LOC_Os03g22370, LOC_Os03g22790, LOC_Os03g29075, LOC_Os03g29389, LOC_Os03g30790, LOC_Os03g33110, LOC_Os03g33190, LOC_Os03g35970, LOC_Os03g37830, LOC_Os03g40220, LOC_Os03g41050, LOC_Os03g42790, LOC_Os03g43330, LOC_Os03g43470, LOC_Os03g43540, LOC_Os03g45930, LOC_Os03g48050, LOC_Os03g48440, LOC_Os03g49280, LOC_Os03g49750,
LOC_Os03g50050, LOC_Os03g51020, LOC_Os03g53710, LOC_Os03g55230, LOC_Os03g55250, LOC_Os03g55970, LOC_Os03g59350, LOC_Os03g61510, LOC_Os03g62090, LOC_Os03g62950, LOC_Os03g63999, LOC_Os04g01120, LOC_Os04g01770, LOC_Os04g01780, LOC_Os04g01930, LOC_Os04g03650, LOC_Os04g03884, LOC_Os04g04120, LOC_Os04g09320, LOC_Os04g09670, LOC_Os04g11200, LOC_Os04g11220, LOC_Os04g11260, LOC_Os04g11300, LOC_Os04g11320,
LOC_Os04g12700, LOC_Os04g15740, LOC_Os04g15760, LOC_Os04g15765, LOC_Os04g16190, LOC_Os04g16200, LOC_Os04g16330, LOC_Os04g18400, LOC_Os04g19760, LOC_Os04g19780, LOC_Os04g24880, LOC_Os04g26180, LOC_Os04g27010, LOC_Os04g28640, LOC_Os04g33830, LOC_Os04g35880, LOC_Os04g38026, LOC_Os04g43660, LOC_Os04g43970, LOC_Os04g44340, LOC_Os04g45160, LOC_Os04g46860, LOC_Os04g48740, LOC_Os04g49820, LOC_Os04g50810,
LOC_Os04g51920, LOC_Os04g52725, LOC_Os04g56070, LOC_Os04g56290, LOC_Os04g56980, LOC_Os05g01500, LOC_Os05g03650, LOC_Os05g05180, LOC_Os05g06340, LOC_Os05g06530, LOC_Os05g08250, LOC_Os05g08750, LOC_Os05g09300, LOC_Os05g12500, LOC_Os05g13540, LOC_Os05g13610, LOC_Os05g14110, LOC_Os05g14120, LOC_Os05g16570, LOC_Os05g18160, LOC_Os05g18720, LOC_Os05g20380, LOC_Os05g20480, LOC_Os05g23780, LOC_Os05g24490,
LOC_Os05g25720, LOC_Os05g27930, LOC_Os05g28090, LOC_Os05g29870, LOC_Os05g30030, LOC_Os05g31390, LOC_Os05g31850, LOC_Os05g33280, LOC_Os05g33510, LOC_Os05g34370, LOC_Os05g34655, LOC_Os05g42160, LOC_Os05g43060, LOC_Os05g45030, LOC_Os05g45690, LOC_Os05g45750, LOC_Os05g50480, LOC_Os06g01390, LOC_Os06g04640, LOC_Os06g07600, LOC_Os06g12590, LOC_Os06g13810, LOC_Os06g15330, LOC_Os06g15450, LOC_Os06g17100,
LOC_Os06g17110, LOC_Os06g21460, LOC_Os06g22700, LOC_Os06g24660, LOC_Os06g24680, LOC_Os06g25290, LOC_Os06g25530, LOC_Os06g27780, LOC_Os06g28340, LOC_Os06g29560, LOC_Os06g29910, LOC_Os06g29930, LOC_Os06g30620, LOC_Os06g31150, LOC_Os06g32920, LOC_Os06g36340, LOC_Os06g37260, LOC_Os06g37690, LOC_Os06g38056, LOC_Os06g39560, LOC_Os06g41020, LOC_Os06g42390, LOC_Os06g44230, LOC_Os06g45340, LOC_Os06g46940,
LOC_Os06g47270, LOC_Os06g49120, LOC_Os06g49980, LOC_Os06g50420, LOC_Os06g51280, LOC_Os06g51490, LOC_Os06g51550, LOC_Os07g01690, LOC_Os07g03849, LOC_Os07g04590, LOC_Os07g06060, LOC_Os07g06070, LOC_Os07g11850, LOC_Os07g12440, LOC_Os07g12630, LOC_Os07g14514, LOC_Os07g14570, LOC_Os07g15080, LOC_Os07g15190, LOC_Os07g16000, LOC_Os07g16070, LOC_Os07g16100, LOC_Os07g16120, LOC_Os07g16240, LOC_Os07g16320,
LOC_Os07g16660, LOC_Os07g16680, LOC_Os07g16690, LOC_Os07g18990, LOC_Os07g20320, LOC_Os07g23260, LOC_Os07g23600, LOC_Os07g24690, LOC_Os07g24820, LOC_Os07g24940, LOC_Os07g25050, LOC_Os07g25060, LOC_Os07g25430, LOC_Os07g26010, LOC_Os07g26230, LOC_Os07g26540, LOC_Os07g27380, LOC_Os07g28210, LOC_Os07g29200, LOC_Os07g31160, LOC_Os07g32020, LOC_Os07g33510, LOC_Os07g34030, LOC_Os07g36080, LOC_Os07g37240,
LOC_Os07g37690, LOC_Os07g38300, LOC_Os07g43040, LOC_Os07g47770, LOC_Os07g47910, LOC_Os07g49190, LOC_Os08g03450, LOC_Os08g06490, LOC_Os08g08560, LOC_Os08g09630, LOC_Os08g09930, LOC_Os08g11450, LOC_Os08g12760, LOC_Os08g15100, LOC_Os08g15120, LOC_Os08g16550, LOC_Os08g17990, LOC_Os08g19790, LOC_Os08g20690, LOC_Os08g21740, LOC_Os08g22960, LOC_Os08g23410, LOC_Os08g23540, LOC_Os08g25070, LOC_Os08g27940,
LOC_Os08g29370, LOC_Os08g29580, LOC_Os08g33300, LOC_Os08g36440, LOC_Os08g36910, LOC_Os08g39300, LOC_Os08g40530, LOC_Os09g01360, LOC_Os09g03270, LOC_Os09g04600, LOC_Os09g06464, LOC_Os09g07154, LOC_Os09g08740, LOC_Os09g10520, LOC_Os09g10650, LOC_Os09g11680, LOC_Os09g13060, LOC_Os09g14110, LOC_Os09g16760, LOC_Os09g17520, LOC_Os09g22020, LOC_Os09g22030, LOC_Os09g30410, LOC_Os09g34140, LOC_Os09g36370,
LOC_Os09g37990, LOC_Os09g38777, LOC_Os09g39220, LOC_Os09g39440, LOC_Os09g39850, LOC_Os09g39870, LOC_Os10g01640, LOC_Os10g01810, LOC_Os10g01844, LOC_Os10g02150, LOC_Os10g02380, LOC_Os10g03120, LOC_Os10g03200, LOC_Os10g04500, LOC_Os10g05470, LOC_Os10g06100, LOC_Os10g06280, LOC_Os10g08011, LOC_Os10g08170, LOC_Os10g10200, LOC_Os10g11200, LOC_Os10g13300, LOC_Os10g13500, LOC_Os10g14900, LOC_Os10g17454,
LOC_Os10g21479, LOC_Os10g22484, LOC_Os10g24060, LOC_Os10g28600, LOC_Os10g28900, LOC_Os10g31310, LOC_Os10g32100, LOC_Os10g34090, LOC_Os10g34409, LOC_Os10g35644, LOC_Os10g38730, LOC_Os10g39950, LOC_Os10g41360, LOC_Os10g41550, LOC_Os10g42550, LOC_Os10g42590, LOC_Os10g42930, LOC_Os11g03660, LOC_Os11g05494, LOC_Os11g05960, LOC_Os11g06940, LOC_Os11g07922, LOC_Os11g10730, LOC_Os11g11330, LOC_Os11g11550,
LOC_Os11g17160, LOC_Os11g17440, LOC_Os11g18590, LOC_Os11g19120, LOC_Os11g20400, LOC_Os11g20430, LOC_Os11g22210, LOC_Os11g23238, LOC_Os11g23790, LOC_Os11g24150, LOC_Os11g25290, LOC_Os11g27040, LOC_Os11g27090, LOC_Os11g27630, LOC_Os11g28890, LOC_Os11g31980, LOC_Os11g32040, LOC_Os11g32690, LOC_Os11g34720, LOC_Os11g35030, LOC_Os11g37130, LOC_Os11g37250, LOC_Os11g38820, LOC_Os11g39150, LOC_Os11g39220,
LOC_Os11g39280, LOC_Os11g39950, LOC_Os11g42170, LOC_Os11g42750, LOC_Os11g44990, LOC_Os11g45050, LOC_Os11g45100, LOC_Os11g45180, LOC_Os11g45520, LOC_Os11g46050, LOC_Os11g47440, LOC_Os11g47452, LOC_Os12g03840, LOC_Os12g04160, LOC_Os12g04710, LOC_Os12g05240, LOC_Os12g06980, LOC_Os12g08040, LOC_Os12g08470, LOC_Os12g08590, LOC_Os12g09720, LOC_Os12g10680, LOC_Os12g10910, LOC_Os12g18100, LOC_Os12g18330,
LOC_Os12g19690, LOC_Os12g21680, LOC_Os12g22145, LOC_Os12g22839, LOC_Os12g24084, LOC_Os12g25030, LOC_Os12g25790, LOC_Os12g26770, LOC_Os12g26800, LOC_Os12g27140, LOC_Os12g28015, LOC_Os12g28240, LOC_Os12g28610, LOC_Os12g28650, LOC_Os12g30270, LOC_Os12g30320, LOC_Os12g31810, LOC_Os12g33260, LOC_Os12g35630, LOC_Os12g36850, LOC_Os12g38640, LOC_Os12g38650, LOC_Os12g39460, LOC_Os12g41800, LOC_Os12g43179,
SNAT1

Regulon: LOC_Os05g37060 targets
